Regulon: Sme2.5_00681.1_g00009.1 targets (part 1 of 2)
Species: Solanum melongena
Database: PlantRegMap
Method: promoter scan with the factor's binding motif, no further support

Genes with the motif in their promoter (1357):
Sme2.5_00001.1_g00047.1, Sme2.5_00002.1_g00017.1, Sme2.5_00002.1_g00051.1, Sme2.5_00002.1_g00053.1, Sme2.5_00003.1_g00014.1, Sme2.5_00003.1_g00017.1, Sme2.5_00007.1_g00024.1, Sme2.5_00009.1_g00026.1, Sme2.5_00010.1_g00002.1, Sme2.5_00010.1_g00010.1, Sme2.5_00012.1_g00019.1, Sme2.5_00013.1_g00006.1, Sme2.5_00014.1_g00011.1, Sme2.5_00016.1_g00002.1, Sme2.5_00017.1_g00031.1, Sme2.5_00017.1_g00049.1, Sme2.5_00019.1_g00001.1, Sme2.5_00023.1_g00009.1, Sme2.5_00025.1_g00005.1, Sme2.5_00025.1_g00009.1, Sme2.5_00025.1_g00027.1, Sme2.5_00029.1_g00033.1, Sme2.5_00032.1_g00028.1, Sme2.5_00033.1_g00014.1, Sme2.5_00034.1_g00010.1,
Sme2.5_00035.1_g00019.1, Sme2.5_00039.1_g00003.1, Sme2.5_00041.1_g00026.1, Sme2.5_00045.1_g00026.1, Sme2.5_00046.1_g00015.1, Sme2.5_00049.1_g00012.1, Sme2.5_00053.1_g00006.1, Sme2.5_00054.1_g00021.1, Sme2.5_00058.1_g00006.1, Sme2.5_00060.1_g00009.1, Sme2.5_00062.1_g00002.1, Sme2.5_00062.1_g00020.1, Sme2.5_00062.1_g00021.1, Sme2.5_00065.1_g00021.1, Sme2.5_00065.1_g00022.1, Sme2.5_00066.1_g00010.1, Sme2.5_00072.1_g00003.1, Sme2.5_00073.1_g00009.1, Sme2.5_00079.1_g00001.1, Sme2.5_00081.1_g00003.1, Sme2.5_00081.1_g00018.1, Sme2.5_00087.1_g00019.1, Sme2.5_00090.1_g00015.1, Sme2.5_00092.1_g00016.1, Sme2.5_00093.1_g00006.1,
Sme2.5_00094.1_g00011.1, Sme2.5_00094.1_g00012.1, Sme2.5_00097.1_g00018.1, Sme2.5_00098.1_g00004.1, Sme2.5_00103.1_g00021.1, Sme2.5_00105.1_g00026.1, Sme2.5_00106.1_g00018.1, Sme2.5_00109.1_g00008.1, Sme2.5_00112.1_g00026.1, Sme2.5_00113.1_g00020.1, Sme2.5_00115.1_g00022.1, Sme2.5_00117.1_g00003.1, Sme2.5_00118.1_g00027.1, Sme2.5_00118.1_g00029.1, Sme2.5_00118.1_g00035.1, Sme2.5_00119.1_g00013.1, Sme2.5_00125.1_g00012.1, Sme2.5_00128.1_g00019.1, Sme2.5_00133.1_g00001.1, Sme2.5_00135.1_g00006.1, Sme2.5_00136.1_g00002.1, Sme2.5_00137.1_g00011.1, Sme2.5_00139.1_g00018.1, Sme2.5_00144.1_g00008.1, Sme2.5_00149.1_g00006.1,
Sme2.5_00149.1_g00013.1, Sme2.5_00151.1_g00010.1, Sme2.5_00153.1_g00003.1, Sme2.5_00161.1_g00027.1, Sme2.5_00162.1_g00010.1, Sme2.5_00164.1_g00025.1, Sme2.5_00165.1_g00008.1, Sme2.5_00168.1_g00014.1, Sme2.5_00170.1_g00015.1, Sme2.5_00176.1_g00007.1, Sme2.5_00176.1_g00014.1, Sme2.5_00177.1_g00019.1, Sme2.5_00181.1_g00001.1, Sme2.5_00183.1_g00016.1, Sme2.5_00186.1_g00012.1, Sme2.5_00186.1_g00013.1, Sme2.5_00188.1_g00023.1, Sme2.5_00191.1_g00009.1, Sme2.5_00191.1_g00010.1, Sme2.5_00200.1_g00012.1, Sme2.5_00204.1_g00018.1, Sme2.5_00211.1_g00006.1, Sme2.5_00213.1_g00012.1, Sme2.5_00213.1_g00021.1, Sme2.5_00217.1_g00013.1,
Sme2.5_00218.1_g00006.1, Sme2.5_00219.1_g00018.1, Sme2.5_00225.1_g00007.1, Sme2.5_00225.1_g00020.1, Sme2.5_00225.1_g00026.1, Sme2.5_00231.1_g00008.1, Sme2.5_00232.1_g00010.1, Sme2.5_00234.1_g00008.1, Sme2.5_00237.1_g00010.1, Sme2.5_00242.1_g00002.1, Sme2.5_00242.1_g00007.1, Sme2.5_00242.1_g00008.1, Sme2.5_00242.1_g00009.1, Sme2.5_00245.1_g00004.1, Sme2.5_00246.1_g00002.1, Sme2.5_00248.1_g00010.1, Sme2.5_00248.1_g00019.1, Sme2.5_00248.1_g00020.1, Sme2.5_00250.1_g00012.1, Sme2.5_00251.1_g00010.1, Sme2.5_00253.1_g00009.1, Sme2.5_00259.1_g00009.1, Sme2.5_00260.1_g00019.1, Sme2.5_00268.1_g00008.1, Sme2.5_00268.1_g00021.1,
Sme2.5_00270.1_g00017.1, Sme2.5_00271.1_g00003.1, Sme2.5_00275.1_g00008.1, Sme2.5_00277.1_g00004.1, Sme2.5_00286.1_g00026.1, Sme2.5_00301.1_g00006.1, Sme2.5_00301.1_g00008.1, Sme2.5_00304.1_g00002.1, Sme2.5_00304.1_g00003.1, Sme2.5_00305.1_g00005.1, Sme2.5_00306.1_g00012.1, Sme2.5_00307.1_g00005.1, Sme2.5_00314.1_g00004.1, Sme2.5_00320.1_g00015.1, Sme2.5_00329.1_g00005.1, Sme2.5_00331.1_g00013.1, Sme2.5_00333.1_g00009.1, Sme2.5_00340.1_g00016.1, Sme2.5_00342.1_g00008.1, Sme2.5_00343.1_g00010.1, Sme2.5_00346.1_g00020.1, Sme2.5_00349.1_g00002.1, Sme2.5_00352.1_g00007.1, Sme2.5_00358.1_g00009.1, Sme2.5_00361.1_g00010.1,
Sme2.5_00367.1_g00004.1, Sme2.5_00370.1_g00007.1, Sme2.5_00370.1_g00008.1, Sme2.5_00373.1_g00002.1, Sme2.5_00375.1_g00004.1, Sme2.5_00376.1_g00020.1, Sme2.5_00382.1_g00022.1, Sme2.5_00384.1_g00003.1, Sme2.5_00387.1_g00009.1, Sme2.5_00388.1_g00001.1, Sme2.5_00390.1_g00008.1, Sme2.5_00394.1_g00008.1, Sme2.5_00395.1_g00019.1, Sme2.5_00396.1_g00021.1, Sme2.5_00397.1_g00005.1, Sme2.5_00398.1_g00024.1, Sme2.5_00406.1_g00013.1, Sme2.5_00408.1_g00012.1, Sme2.5_00417.1_g00012.1, Sme2.5_00418.1_g00001.1, Sme2.5_00418.1_g00004.1, Sme2.5_00422.1_g00005.1, Sme2.5_00429.1_g00017.1, Sme2.5_00430.1_g00003.1, Sme2.5_00431.1_g00009.1,
Sme2.5_00433.1_g00005.1, Sme2.5_00438.1_g00013.1, Sme2.5_00440.1_g00005.1, Sme2.5_00440.1_g00013.1, Sme2.5_00445.1_g00010.1, Sme2.5_00446.1_g00016.1, Sme2.5_00453.1_g00008.1, Sme2.5_00458.1_g00009.1, Sme2.5_00464.1_g00008.1, Sme2.5_00464.1_g00009.1, Sme2.5_00465.1_g00008.1, Sme2.5_00465.1_g00017.1, Sme2.5_00466.1_g00004.1, Sme2.5_00475.1_g00016.1, Sme2.5_00476.1_g00001.1, Sme2.5_00481.1_g00005.1, Sme2.5_00483.1_g00024.1, Sme2.5_00486.1_g00002.1, Sme2.5_00500.1_g00007.1, Sme2.5_00501.1_g00011.1, Sme2.5_00503.1_g00006.1, Sme2.5_00503.1_g00010.1, Sme2.5_00510.1_g00005.1, Sme2.5_00516.1_g00008.1, Sme2.5_00517.1_g00002.1,
Sme2.5_00517.1_g00009.1, Sme2.5_00522.1_g00013.1, Sme2.5_00522.1_g00016.1, Sme2.5_00522.1_g00019.1, Sme2.5_00526.1_g00010.1, Sme2.5_00532.1_g00002.1, Sme2.5_00532.1_g00010.1, Sme2.5_00534.1_g00011.1, Sme2.5_00537.1_g00005.1, Sme2.5_00539.1_g00003.1, Sme2.5_00539.1_g00004.1, Sme2.5_00558.1_g00014.1, Sme2.5_00562.1_g00020.1, Sme2.5_00562.1_g00023.1, Sme2.5_00565.1_g00003.1, Sme2.5_00571.1_g00011.1, Sme2.5_00572.1_g00007.1, Sme2.5_00579.1_g00010.1, Sme2.5_00581.1_g00002.1, Sme2.5_00586.1_g00013.1, Sme2.5_00591.1_g00008.1, Sme2.5_00595.1_g00007.1, Sme2.5_00595.1_g00008.1, Sme2.5_00596.1_g00002.1, Sme2.5_00601.1_g00015.1,
Sme2.5_00607.1_g00002.1, Sme2.5_00616.1_g00002.1, Sme2.5_00621.1_g00021.1, Sme2.5_00622.1_g00002.1, Sme2.5_00624.1_g00006.1, Sme2.5_00625.1_g00013.1, Sme2.5_00629.1_g00011.1, Sme2.5_00631.1_g00010.1, Sme2.5_00631.1_g00011.1, Sme2.5_00633.1_g00003.1, Sme2.5_00633.1_g00009.1, Sme2.5_00648.1_g00005.1, Sme2.5_00651.1_g00013.1, Sme2.5_00653.1_g00012.1, Sme2.5_00661.1_g00003.1, Sme2.5_00661.1_g00008.1, Sme2.5_00662.1_g00007.1, Sme2.5_00663.1_g00010.1, Sme2.5_00674.1_g00013.1, Sme2.5_00676.1_g00005.1, Sme2.5_00677.1_g00004.1, Sme2.5_00677.1_g00007.1, Sme2.5_00681.1_g00005.1, Sme2.5_00684.1_g00004.1, Sme2.5_00688.1_g00010.1,
Sme2.5_00689.1_g00018.1, Sme2.5_00692.1_g00005.1, Sme2.5_00696.1_g00002.1, Sme2.5_00696.1_g00013.1, Sme2.5_00702.1_g00008.1, Sme2.5_00703.1_g00003.1, Sme2.5_00709.1_g00019.1, Sme2.5_00716.1_g00007.1, Sme2.5_00716.1_g00015.1, Sme2.5_00722.1_g00012.1, Sme2.5_00723.1_g00011.1, Sme2.5_00726.1_g00005.1, Sme2.5_00730.1_g00004.1, Sme2.5_00731.1_g00004.1, Sme2.5_00734.1_g00010.1, Sme2.5_00737.1_g00013.1, Sme2.5_00740.1_g00008.1, Sme2.5_00758.1_g00010.1, Sme2.5_00759.1_g00014.1, Sme2.5_00778.1_g00004.1, Sme2.5_00784.1_g00006.1, Sme2.5_00786.1_g00010.1, Sme2.5_00792.1_g00005.1, Sme2.5_00794.1_g00005.1, Sme2.5_00794.1_g00010.1,
Sme2.5_00797.1_g00010.1, Sme2.5_00798.1_g00015.1, Sme2.5_00804.1_g00011.1, Sme2.5_00805.1_g00003.1, Sme2.5_00806.1_g00002.1, Sme2.5_00806.1_g00004.1, Sme2.5_00812.1_g00010.1, Sme2.5_00813.1_g00003.1, Sme2.5_00815.1_g00005.1, Sme2.5_00821.1_g00011.1, Sme2.5_00823.1_g00012.1, Sme2.5_00828.1_g00001.1, Sme2.5_00831.1_g00003.1, Sme2.5_00837.1_g00003.1, Sme2.5_00849.1_g00002.1, Sme2.5_00851.1_g00012.1, Sme2.5_00862.1_g00008.1, Sme2.5_00866.1_g00002.1, Sme2.5_00871.1_g00004.1, Sme2.5_00876.1_g00002.1, Sme2.5_00876.1_g00015.1, Sme2.5_00881.1_g00011.1, Sme2.5_00889.1_g00020.1, Sme2.5_00890.1_g00006.1, Sme2.5_00891.1_g00010.1,
Sme2.5_00893.1_g00011.1, Sme2.5_00909.1_g00003.1, Sme2.5_00919.1_g00009.1, Sme2.5_00928.1_g00010.1, Sme2.5_00928.1_g00014.1, Sme2.5_00931.1_g00001.1, Sme2.5_00934.1_g00001.1, Sme2.5_00936.1_g00009.1, Sme2.5_00942.1_g00007.1, Sme2.5_00949.1_g00023.1, Sme2.5_00950.1_g00004.1, Sme2.5_00955.1_g00007.1, Sme2.5_00958.1_g00006.1, Sme2.5_00961.1_g00010.1, Sme2.5_00968.1_g00003.1, Sme2.5_00968.1_g00005.1, Sme2.5_00968.1_g00010.1, Sme2.5_00970.1_g00003.1, Sme2.5_00972.1_g00006.1, Sme2.5_00979.1_g00010.1, Sme2.5_00998.1_g00003.1, Sme2.5_01004.1_g00002.1, Sme2.5_01011.1_g00009.1, Sme2.5_01013.1_g00002.1, Sme2.5_01015.1_g00009.1,
Sme2.5_01032.1_g00005.1, Sme2.5_01034.1_g00012.1, Sme2.5_01038.1_g00002.1, Sme2.5_01041.1_g00009.1, Sme2.5_01042.1_g00007.1, Sme2.5_01044.1_g00007.1, Sme2.5_01046.1_g00011.1, Sme2.5_01055.1_g00006.1, Sme2.5_01057.1_g00010.1, Sme2.5_01059.1_g00002.1, Sme2.5_01067.1_g00004.1, Sme2.5_01070.1_g00003.1, Sme2.5_01077.1_g00006.1, Sme2.5_01078.1_g00001.1, Sme2.5_01081.1_g00003.1, Sme2.5_01082.1_g00013.1, Sme2.5_01083.1_g00005.1, Sme2.5_01084.1_g00003.1, Sme2.5_01102.1_g00006.1, Sme2.5_01110.1_g00004.1, Sme2.5_01139.1_g00005.1, Sme2.5_01139.1_g00007.1, Sme2.5_01142.1_g00018.1, Sme2.5_01144.1_g00005.1, Sme2.5_01145.1_g00006.1,
Sme2.5_01148.1_g00009.1, Sme2.5_01153.1_g00003.1, Sme2.5_01181.1_g00012.1, Sme2.5_01183.1_g00012.1, Sme2.5_01190.1_g00009.1, Sme2.5_01195.1_g00008.1, Sme2.5_01197.1_g00008.1, Sme2.5_01200.1_g00011.1, Sme2.5_01209.1_g00010.1, Sme2.5_01216.1_g00014.1, Sme2.5_01223.1_g00006.1, Sme2.5_01232.1_g00007.1, Sme2.5_01235.1_g00014.1, Sme2.5_01248.1_g00008.1, Sme2.5_01254.1_g00005.1, Sme2.5_01261.1_g00001.1, Sme2.5_01264.1_g00003.1, Sme2.5_01302.1_g00006.1, Sme2.5_01307.1_g00003.1, Sme2.5_01308.1_g00003.1, Sme2.5_01308.1_g00009.1, Sme2.5_01312.1_g00004.1, Sme2.5_01322.1_g00004.1, Sme2.5_01324.1_g00003.1, Sme2.5_01324.1_g00008.1,
Sme2.5_01328.1_g00013.1, Sme2.5_01329.1_g00004.1, Sme2.5_01333.1_g00007.1, Sme2.5_01333.1_g00009.1, Sme2.5_01334.1_g00008.1, Sme2.5_01342.1_g00001.1, Sme2.5_01351.1_g00004.1, Sme2.5_01352.1_g00004.1, Sme2.5_01355.1_g00006.1, Sme2.5_01363.1_g00008.1, Sme2.5_01366.1_g00003.1, Sme2.5_01378.1_g00002.1, Sme2.5_01380.1_g00004.1, Sme2.5_01403.1_g00007.1, Sme2.5_01413.1_g00005.1, Sme2.5_01416.1_g00002.1, Sme2.5_01418.1_g00010.1, Sme2.5_01441.1_g00013.1, Sme2.5_01444.1_g00004.1, Sme2.5_01453.1_g00003.1, Sme2.5_01457.1_g00001.1, Sme2.5_01463.1_g00015.1, Sme2.5_01475.1_g00001.1, Sme2.5_01479.1_g00007.1, Sme2.5_01483.1_g00001.1,
Sme2.5_01500.1_g00016.1, Sme2.5_01503.1_g00003.1, Sme2.5_01504.1_g00006.1, Sme2.5_01505.1_g00009.1, Sme2.5_01533.1_g00006.1, Sme2.5_01545.1_g00012.1, Sme2.5_01560.1_g00002.1, Sme2.5_01573.1_g00014.1, Sme2.5_01594.1_g00008.1, Sme2.5_01596.1_g00007.1, Sme2.5_01598.1_g00001.1, Sme2.5_01599.1_g00003.1, Sme2.5_01604.1_g00005.1, Sme2.5_01606.1_g00012.1, Sme2.5_01616.1_g00005.1, Sme2.5_01617.1_g00003.1, Sme2.5_01621.1_g00006.1, Sme2.5_01623.1_g00007.1, Sme2.5_01633.1_g00001.1, Sme2.5_01637.1_g00002.1, Sme2.5_01640.1_g00006.1, Sme2.5_01648.1_g00004.1, Sme2.5_01656.1_g00011.1, Sme2.5_01665.1_g00004.1, Sme2.5_01681.1_g00001.1,
Sme2.5_01692.1_g00010.1, Sme2.5_01698.1_g00014.1, Sme2.5_01699.1_g00006.1, Sme2.5_01701.1_g00006.1, Sme2.5_01715.1_g00006.1, Sme2.5_01725.1_g00001.1, Sme2.5_01725.1_g00008.1, Sme2.5_01729.1_g00005.1, Sme2.5_01729.1_g00006.1, Sme2.5_01741.1_g00013.1, Sme2.5_01774.1_g00004.1, Sme2.5_01774.1_g00005.1, Sme2.5_01779.1_g00007.1, Sme2.5_01787.1_g00002.1, Sme2.5_01790.1_g00001.1, Sme2.5_01803.1_g00005.1, Sme2.5_01805.1_g00006.1, Sme2.5_01809.1_g00008.1, Sme2.5_01817.1_g00001.1, Sme2.5_01828.1_g00006.1, Sme2.5_01837.1_g00002.1, Sme2.5_01842.1_g00005.1, Sme2.5_01842.1_g00010.1, Sme2.5_01847.1_g00002.1, Sme2.5_01847.1_g00007.1,
Sme2.5_01847.1_g00008.1, Sme2.5_01850.1_g00001.1, Sme2.5_01853.1_g00004.1, Sme2.5_01856.1_g00003.1, Sme2.5_01860.1_g00007.1, Sme2.5_01879.1_g00007.1, Sme2.5_01892.1_g00003.1, Sme2.5_01894.1_g00004.1, Sme2.5_01896.1_g00007.1, Sme2.5_01900.1_g00005.1, Sme2.5_01901.1_g00003.1, Sme2.5_01916.1_g00003.1, Sme2.5_01916.1_g00004.1, Sme2.5_01919.1_g00004.1, Sme2.5_01922.1_g00006.1, Sme2.5_01927.1_g00009.1, Sme2.5_01928.1_g00001.1, Sme2.5_01930.1_g00004.1, Sme2.5_01932.1_g00008.1, Sme2.5_01938.1_g00008.1, Sme2.5_01943.1_g00024.1, Sme2.5_01945.1_g00003.1, Sme2.5_01966.1_g00002.1, Sme2.5_01979.1_g00001.1, Sme2.5_01984.1_g00012.1,
Sme2.5_01991.1_g00009.1, Sme2.5_01992.1_g00008.1, Sme2.5_01993.1_g00004.1, Sme2.5_02015.1_g00003.1, Sme2.5_02023.1_g00002.1, Sme2.5_02041.1_g00007.1, Sme2.5_02044.1_g00003.1, Sme2.5_02064.1_g00008.1, Sme2.5_02077.1_g00005.1, Sme2.5_02080.1_g00007.1, Sme2.5_02085.1_g00003.1, Sme2.5_02085.1_g00004.1, Sme2.5_02101.1_g00001.1, Sme2.5_02101.1_g00007.1, Sme2.5_02111.1_g00008.1, Sme2.5_02113.1_g00005.1, Sme2.5_02113.1_g00009.1, Sme2.5_02117.1_g00006.1, Sme2.5_02145.1_g00002.1, Sme2.5_02145.1_g00007.1, Sme2.5_02147.1_g00001.1, Sme2.5_02148.1_g00006.1, Sme2.5_02154.1_g00001.1, Sme2.5_02156.1_g00003.1, Sme2.5_02162.1_g00008.1,
Sme2.5_02187.1_g00006.1, Sme2.5_02189.1_g00007.1, Sme2.5_02193.1_g00001.1, Sme2.5_02212.1_g00004.1, Sme2.5_02214.1_g00005.1, Sme2.5_02222.1_g00005.1, Sme2.5_02222.1_g00009.1, Sme2.5_02245.1_g00001.1, Sme2.5_02246.1_g00003.1, Sme2.5_02246.1_g00009.1, Sme2.5_02256.1_g00003.1, Sme2.5_02257.1_g00002.1, Sme2.5_02266.1_g00009.1, Sme2.5_02276.1_g00002.1, Sme2.5_02278.1_g00004.1, Sme2.5_02283.1_g00008.1, Sme2.5_02283.1_g00009.1, Sme2.5_02285.1_g00009.1, Sme2.5_02295.1_g00015.1, Sme2.5_02301.1_g00001.1, Sme2.5_02305.1_g00007.1, Sme2.5_02310.1_g00004.1, Sme2.5_02313.1_g00010.1, Sme2.5_02338.1_g00002.1, Sme2.5_02338.1_g00005.1,
Sme2.5_02341.1_g00008.1, Sme2.5_02342.1_g00009.1, Sme2.5_02348.1_g00004.1, Sme2.5_02355.1_g00012.1, Sme2.5_02361.1_g00005.1, Sme2.5_02364.1_g00008.1, Sme2.5_02366.1_g00012.1, Sme2.5_02375.1_g00005.1, Sme2.5_02382.1_g00003.1, Sme2.5_02383.1_g00007.1, Sme2.5_02421.1_g00002.1, Sme2.5_02421.1_g00008.1, Sme2.5_02436.1_g00001.1, Sme2.5_02443.1_g00001.1, Sme2.5_02443.1_g00002.1, Sme2.5_02445.1_g00007.1, Sme2.5_02450.1_g00004.1, Sme2.5_02458.1_g00004.1, Sme2.5_02470.1_g00001.1, Sme2.5_02470.1_g00003.1, Sme2.5_02471.1_g00007.1, Sme2.5_02480.1_g00018.1, Sme2.5_02483.1_g00003.1, Sme2.5_02483.1_g00010.1, Sme2.5_02520.1_g00006.1,
Sme2.5_02521.1_g00008.1, Sme2.5_02521.1_g00010.1, Sme2.5_02522.1_g00007.1, Sme2.5_02523.1_g00008.1, Sme2.5_02529.1_g00005.1, Sme2.5_02536.1_g00005.1, Sme2.5_02536.1_g00013.1, Sme2.5_02551.1_g00007.1, Sme2.5_02554.1_g00006.1, Sme2.5_02557.1_g00014.1, Sme2.5_02557.1_g00015.1, Sme2.5_02562.1_g00001.1, Sme2.5_02563.1_g00004.1, Sme2.5_02572.1_g00001.1, Sme2.5_02573.1_g00003.1, Sme2.5_02582.1_g00001.1, Sme2.5_02590.1_g00011.1, Sme2.5_02596.1_g00003.1, Sme2.5_02607.1_g00004.1, Sme2.5_02621.1_g00011.1, Sme2.5_02621.1_g00012.1, Sme2.5_02625.1_g00001.1, Sme2.5_02625.1_g00007.1, Sme2.5_02658.1_g00012.1, Sme2.5_02661.1_g00003.1,
Sme2.5_02664.1_g00002.1, Sme2.5_02664.1_g00003.1, Sme2.5_02674.1_g00005.1, Sme2.5_02677.1_g00010.1, Sme2.5_02680.1_g00008.1, Sme2.5_02685.1_g00001.1, Sme2.5_02686.1_g00005.1, Sme2.5_02696.1_g00003.1, Sme2.5_02707.1_g00001.1, Sme2.5_02713.1_g00007.1, Sme2.5_02713.1_g00008.1, Sme2.5_02722.1_g00005.1, Sme2.5_02723.1_g00001.1, Sme2.5_02730.1_g00015.1, Sme2.5_02756.1_g00003.1, Sme2.5_02758.1_g00006.1, Sme2.5_02761.1_g00002.1, Sme2.5_02762.1_g00009.1, Sme2.5_02766.1_g00001.1, Sme2.5_02771.1_g00005.1, Sme2.5_02784.1_g00002.1, Sme2.5_02794.1_g00001.1, Sme2.5_02817.1_g00001.1, Sme2.5_02842.1_g00004.1, Sme2.5_02852.1_g00002.1,
Sme2.5_02856.1_g00007.1, Sme2.5_02858.1_g00006.1, Sme2.5_02859.1_g00003.1, Sme2.5_02871.1_g00006.1, Sme2.5_02875.1_g00004.1, Sme2.5_02878.1_g00002.1, Sme2.5_02896.1_g00007.1, Sme2.5_02910.1_g00006.1, Sme2.5_02917.1_g00002.1, Sme2.5_02921.1_g00009.1, Sme2.5_02936.1_g00003.1, Sme2.5_02948.1_g00005.1, Sme2.5_02948.1_g00006.1, Sme2.5_02951.1_g00006.1, Sme2.5_02959.1_g00005.1, Sme2.5_02960.1_g00012.1, Sme2.5_02961.1_g00004.1, Sme2.5_02971.1_g00005.1, Sme2.5_02973.1_g00005.1, Sme2.5_02973.1_g00006.1, Sme2.5_02980.1_g00009.1, Sme2.5_02981.1_g00001.1, Sme2.5_02982.1_g00007.1, Sme2.5_02996.1_g00001.1, Sme2.5_03001.1_g00005.1,
Sme2.5_03003.1_g00002.1, Sme2.5_03012.1_g00002.1, Sme2.5_03014.1_g00011.1, Sme2.5_03018.1_g00008.1, Sme2.5_03023.1_g00002.1, Sme2.5_03029.1_g00002.1, Sme2.5_03031.1_g00005.1, Sme2.5_03031.1_g00006.1, Sme2.5_03044.1_g00004.1, Sme2.5_03045.1_g00001.1, Sme2.5_03048.1_g00002.1, Sme2.5_03049.1_g00002.1, Sme2.5_03057.1_g00007.1, Sme2.5_03064.1_g00004.1, Sme2.5_03072.1_g00003.1, Sme2.5_03073.1_g00006.1, Sme2.5_03086.1_g00005.1, Sme2.5_03087.1_g00001.1, Sme2.5_03088.1_g00002.1, Sme2.5_03089.1_g00010.1, Sme2.5_03090.1_g00004.1, Sme2.5_03109.1_g00001.1, Sme2.5_03110.1_g00009.1, Sme2.5_03132.1_g00002.1, Sme2.5_03135.1_g00002.1,
Sme2.5_03139.1_g00004.1, Sme2.5_03141.1_g00014.1, Sme2.5_03142.1_g00002.1, Sme2.5_03174.1_g00005.1, Sme2.5_03181.1_g00004.1, Sme2.5_03182.1_g00006.1, Sme2.5_03185.1_g00005.1, Sme2.5_03185.1_g00007.1, Sme2.5_03198.1_g00004.1, Sme2.5_03201.1_g00005.1, Sme2.5_03201.1_g00006.1, Sme2.5_03214.1_g00003.1, Sme2.5_03241.1_g00005.1, Sme2.5_03261.1_g00006.1, Sme2.5_03270.1_g00006.1, Sme2.5_03274.1_g00009.1, Sme2.5_03279.1_g00002.1, Sme2.5_03281.1_g00001.1, Sme2.5_03294.1_g00007.1, Sme2.5_03296.1_g00005.1, Sme2.5_03298.1_g00005.1, Sme2.5_03311.1_g00003.1, Sme2.5_03321.1_g00011.1, Sme2.5_03321.1_g00014.1, Sme2.5_03323.1_g00007.1,
Sme2.5_03341.1_g00009.1, Sme2.5_03344.1_g00001.1, Sme2.5_03344.1_g00002.1, Sme2.5_03347.1_g00006.1, Sme2.5_03351.1_g00006.1, Sme2.5_03357.1_g00005.1, Sme2.5_03365.1_g00008.1, Sme2.5_03370.1_g00005.1, Sme2.5_03384.1_g00001.1, Sme2.5_03392.1_g00001.1, Sme2.5_03412.1_g00005.1, Sme2.5_03415.1_g00005.1, Sme2.5_03418.1_g00004.1, Sme2.5_03419.1_g00004.1, Sme2.5_03422.1_g00003.1, Sme2.5_03422.1_g00009.1, Sme2.5_03455.1_g00005.1, Sme2.5_03457.1_g00001.1, Sme2.5_03462.1_g00004.1, Sme2.5_03484.1_g00003.1, Sme2.5_03489.1_g00003.1, Sme2.5_03493.1_g00011.1, Sme2.5_03497.1_g00001.1, Sme2.5_03509.1_g00005.1, Sme2.5_03510.1_g00004.1
